A KEGG organism pathway
Organism: Actibacterium sp. EMB200-NS6 (Prokaryotes > Bacteria > Alphaproteobacteria > Actibacterium)
Derived from the reference map by orthology, which does not show that the pathway is active here.
Only part of this genome's gene assignments is listed here.

Reactions
Formamide => Ammonia. Formamide + H2O <=> Formate + Ammonia (R00524, EC 3.5.1.49). Catalysed by formamidase: amiF (TQ29_04955), TQ29_08370.
L-Asparagine => L-Aspartate. L-Asparagine + H2O <=> L-Aspartate + Ammonia (R00485, EC 3.5.1.1). Catalysed by L-asparaginase: TQ29_11715.
3-Cyano-L-alanine => gamma-Glutamyl-beta-cyanoalanine. 3-Cyano-L-alanine + L-Glutamate <=> gamma-Glutamyl-beta-cyanoalanine + H2O (R03970, EC 2.3.2.2). Catalysed by gamma-glutamyltranspeptidase / glutathione hydrolase: TQ29_15925, TQ29_16870.
3-Aminopropiononitrile => gamma-Glutamyl-beta-aminopropiononitrile. 3-Aminopropiononitrile + L-Glutamate <=> gamma-Glutamyl-beta-aminopropiononitrile + H2O (R03971, EC 2.3.2.2). Catalysed by gamma-glutamyltranspeptidase / glutathione hydrolase: TQ29_15925, TQ29_16870.
Glycine <=> L-Serine. 5,10-Methylenetetrahydrofolate + Glycine + H2O <=> Tetrahydrofolate + L-Serine (R00945, EC 2.1.2.1). Catalysed by glycine hydroxymethyltransferase: glyA (TQ29_04290).

The pathway described above: Cyanoamino acid metabolism - Actibacterium sp. EMB200-NS6
KEGG pathway con00460
Class: Metabolism > Metabolism of other amino acids
